Organism: Streptomyces echinatus. Proteins placed by automatic annotation (unreviewed entries).

Sub-pathway: isopentenyl diphosphate from 1-deoxy-D-xylulose 5-phosphate
Step 1 of 6: 1-deoxy-D-xylulose-5-phosphate reductoisomerase (EC 1.1.1.267). Genes: dxr (FHS34_005594, A0A7W9PY23)
  2-C-methyl-D-erythritol 4-phosphate + NADP(+) = 1-deoxy-D-xylulose 5-phosphate + NADPH + H(+) [RHEA:13717]
Step 2 of 6: 2-C-methyl-D-erythritol 4-phosphate cytidylyltransferase (EC 2.7.7.60). Genes: ispD (FHS34_003193, A0A7W9PTK2)
  2-C-methyl-D-erythritol 4-phosphate + CTP + H(+) = 4-CDP-2-C-methyl-D-erythritol + diphosphate [RHEA:13429]
Step 3 of 6: 4-(cytidine 5'-diphospho)-2-C-methyl-D-erythritol kinase (EC 2.7.1.148). Genes: ispE (FHS34_003458, A0A7W9PUD1)
  4-CDP-2-C-methyl-D-erythritol + ATP = 4-CDP-2-C-methyl-D-erythritol 2-phosphate + ADP + H(+) [RHEA:18437]
Step 4 of 6: 2-C-methyl-D-erythritol 2,4-cyclodiphosphate synthase (EC 4.6.1.12). Genes: ispF (FHS34_003194, A0A7W9PTR3)
  4-CDP-2-C-methyl-D-erythritol 2-phosphate = 2-C-methyl-D-erythritol 2,4-cyclic diphosphate + CMP [RHEA:23864]
Step 5 of 6: (E)-4-hydroxy-3-methylbut-2-enyl-diphosphate synthase (flavodoxin) (EC 1.17.7.3). Genes: ispG (FHS34_005013, A0A7W9PXE5), ispG (FHS34_005592, A0A7W9PYL9)
  (2E)-4-hydroxy-3-methylbut-2-enyl diphosphate + oxidized [flavodoxin] + H2O + 2 H(+) = 2-C-methyl-D-erythritol 2,4-cyclic diphosphate + reduced [flavodoxin] [RHEA:43604]
Step 6 of 6: 4-hydroxy-3-methylbut-2-enyl diphosphate reductase (EC 1.17.7.4). Genes: ispH (FHS34_004559, A0A7W9PWA6), ispH (FHS34_005354, A0A7W9PYQ2)
  isopentenyl diphosphate + 2 oxidized [2Fe-2S]-[ferredoxin] + H2O = (2E)-4-hydroxy-3-methylbut-2-enyl diphosphate + 2 reduced [2Fe-2S]-[ferredoxin] + 2 H(+) [RHEA:24488]
  dimethylallyl diphosphate + 2 oxidized [2Fe-2S]-[ferredoxin] + H2O = (2E)-4-hydroxy-3-methylbut-2-enyl diphosphate + 2 reduced [2Fe-2S]-[ferredoxin] + 2 H(+) [RHEA:24825]

Pathway: isopentenyl diphosphate biosynthesis via DXP pathway (isoprenoid biosynthesis) in Streptomyces echinatus.
